Organism: Lepisosteus oculatus. Proteins placed by automatic annotation (unreviewed entries).

Sub-pathway: S-adenosylmethioninamine from S-adenosyl-L-methionine
Step 1 of 1: adenosylmethionine decarboxylase (EC 4.1.1.50). Genes: ENSLOCG00000016993.1 (W5NK49)
  S-adenosyl-L-methionine + H(+) = S-adenosyl 3-(methylsulfanyl)propylamine + CO2 [RHEA:15981]

Pathway: S-adenosylmethioninamine biosynthesis (amine and polyamine biosynthesis) in Lepisosteus oculatus.
